L-lysine biosynthesis via DAP pathway in Candidatus Entotheonella gemina

Class: Amino-acid biosynthesis. Proteins placed by automatic annotation (unreviewed entries).

Sub-pathway: (S)-tetrahydrodipicolinate from L-aspartate
Step 1 of 4: aspartate kinase (EC 2.7.2.4). Genes: ETSY2_38135 (W4LSH1), ETSY2_24790 (W4M662)
  L-aspartate + ATP = 4-phospho-L-aspartate + ADP [RHEA:23776]
Step 3 of 4: 4-hydroxy-tetrahydrodipicolinate synthase (EC 4.3.3.7). Genes: dapA (ETSY2_24765, W4M666), dapA (ETSY2_22850, W4M742)
  L-aspartate 4-semialdehyde + pyruvate = (2S,4S)-4-hydroxy-2,3,4,5-tetrahydrodipicolinate + H2O + H(+) [RHEA:34171]
Step 4 of 4: 4-hydroxy-tetrahydrodipicolinate reductase (EC 1.17.1.8). Genes: dapB (ETSY2_07750, W4MEF9)
  (S)-2,3,4,5-tetrahydrodipicolinate + NAD(+) + H2O = (2S,4S)-4-hydroxy-2,3,4,5-tetrahydrodipicolinate + NADH + H(+) [RHEA:35323]
  (S)-2,3,4,5-tetrahydrodipicolinate + NADP(+) + H2O = (2S,4S)-4-hydroxy-2,3,4,5-tetrahydrodipicolinate + NADPH + H(+) [RHEA:35331]

Sub-pathway: DL-2,6-diaminopimelate from LL-2,6-diaminopimelate
Step 1 of 1: diaminopimelate epimerase (EC 5.1.1.7). Genes: dapF (ETSY2_10195, W4MB70)
  (2S,6S)-2,6-diaminopimelate = meso-2,6-diaminopimelate [RHEA:15393]

Not placed at a step:
Other members. Genes: ETSY2_12685 (W4MC11)
